Protein biosynthesis > ribosome biogenesis > large ribosomal subunit (LSU) > LSU proteome > component RPL18
Pisum sativum, MapMan bin assignment (PLAZA 5.0)

Identifier: 17.1.2.1.18
Parent bin: Protein biosynthesis > ribosome biogenesis > large ribosomal subunit (LSU) > LSU proteome

Genes assigned to this bin (3):
- Psat3g022400
- Psat3g011640
- Psat0s1175g0040
